A KEGG organism pathway
Organism: Contarinia nasturtii (swede midge) (Eukaryotes > Animals > Insects > Diptera)
Projected from a reference pathway through KEGG orthologs, so not all of it need apply to this organism.

Genes
116341857: aladin [K14320]
116343373: nucleoporin NUP100/NSP100-like [K14321]
Dbp80 (116342084): DEAD-box helicase Dbp80 [K18655; EC 5.6.2.7]
Rae1 (116339543): mRNA export factor [K14298]
Nup98-96 (116346862): nuclear pore complex protein Nup98-Nup96 [K14297]
116343921: nuclear pore complex protein Nup214-like [K14317]
mbo (116342366): nuclear pore complex protein Nup88 [K14318]
116342295: E3 SUMO-protein ligase RanBP2-like [K12172; EC 2.3.2.-]
RanGAP (116340779): ran GTPase-activating protein isoform X1 [K14319]
116344742: SUMO-conjugating enzyme UBC9-B [K10577]
116346114: SUMO-conjugating enzyme UBC9-B-like [K10577]
Sumo (116343876): small ubiquitin-related modifier 3 [K12160]
Nup160 (116342067): nuclear pore complex protein Nup160 homolog [K14303]
Nup75 (116351995): nuclear pore complex protein Nup75 [K14304]
Sec13 (116338549): protein SEC13 homolog [K14004]
Nup107 (116345109): nuclear pore complex protein Nup107 [K14301]
Nup133 (116338747): nuclear pore complex protein Nup133 [K14300]
Nup44A (116351798): nucleoporin seh1 [K14299]
Nup43 (116338901): nucleoporin Nup43 [K14305]
Nup37 (116352182): nucleoporin Nup37 [K14302]
Elys (116350628): protein ELYS [K25129]
Nup62 (116339145): nuclear pore glycoprotein p62 [K14306]
Nup58 (116350271): nuclear pore complex protein Nup58 isoform X1 [K14307]
Nup54 (116345194): probable nucleoporin Nup54 [K14308]
Nup205 (116341880): nuclear pore complex protein Nup205 [K14310]
Nup188 (116344437): nucleoporin NUP188 homolog [K14311]
Nup154 (116338122): nuclear pore complex protein Nup154 [K14312]
116343566: nuclear pore complex protein Nup93-1-like [K14309]
Nup35 (116344517): nucleoporin Nup35 [K14313]
Ndc1 (116343197): nucleoporin Ndc1 [K14315]
Gp210 (116341104): nuclear pore membrane glycoprotein 210 isoform X1 [K14314]
116348834: uncharacterized protein LOC116348834 [K14316]
Kr-h2 (116341394): Krueppel homolog 2 [K20724]
Mgtor (116352035): nucleoprotein TPR isoform X1 [K09291]
Nup50 (116347603): nuclear pore complex protein Nup50 [K14295]
116344366: nuclear pore complex protein Nup153-like [K14296]
116344579: importin subunit alpha-like [K15043]
Pen (116337165): importin subunit alpha [K15043]
116350604: importin subunit alpha-like isoform X1 [K15043]
Kap-alpha3 (116352329): importin subunit alpha-3 [K23583]
Kap-alpha1 (116346849): importin subunit alpha-7 [K15042]
116343268: uncharacterized protein LOC116343268 [K15042]
Fs(2)Ket (116341398): importin subunit beta isoform X1 [K14293]
Tnpo (116345657): transportin-1 [K18752]
Tnpo-SR (116338308): transportin-3 [K15436]
116342816: importin-4-like [K20221]
Karybeta3 (116339424): importin-5 [K20222]
msk (116339065): importin-7 [K20223]
Ipo9 (116349195): importin-9 isoform X1 [K20224]
Impbeta11 (116342324): importin-11 [K25201]
cdm (116341712): importin-13 [K25202]
Snup (116347057): snurportin-1 [K13151]
emb (116337222): exportin-1 [K14290]
Cse1 (116338973): exportin-2 [K18423]
116340239: exportin-4-like [K25203]
Ranbp21 (116352181): exportin-5 [K14289]
ebo (116342089): exportin-6-A [K25204]
Ranbp16 (116343645): ran-binding protein 16 isoform X1 [K18460]
Ran (116345456): GTP-binding nuclear protein Ran [K07936]
eEF1alpha1 (116339019): elongation factor 1-alpha 1 [K03231]
116342538: elongation factor 1-alpha-like [K03231]
Phax (116337393): phosphorylated adapter RNA export protein [K14291]
Cbp80 (116342819): nuclear cap-binding protein subunit 1 [K12882]
Cbp20 (116344633): nuclear cap-binding protein subunit 2 [K12883]
Nmd3 (116337401): 60S ribosomal export protein NMD3 [K07562]
tsu (116350774): RNA-binding protein 8A [K12876]
mago (116342486): protein mago nashi [K12877]
btz (116345258): protein CASC3 isoform X1 [K14323]
116338883: eukaryotic initiation factor 4A-III [K13025; EC 5.6.2.7]
Acn (116342148): apoptotic chromatin condensation inducer in the nucleus [K12875]
Bin1 (116339748): histone deacetylase complex subunit SAP18 [K14324]
Pnn (116337398): pinin [K13114]
Ref1 (116347903): aly/REF export factor 2 [K12881]
116350449: THO complex subunit 4-like [K12881]
116350452: THO complex subunit 4-like [K12881]
116350453: THO complex subunit 4-like [K12881]
116343417: aly/REF export factor 2-like [K12881]
Upf1 (116350687): regulator of nonsense transcripts 1 homolog [K14326; EC 5.6.2.5, 5.6.2.3]
Upf2 (116341861): regulator of nonsense transcripts 2 [K14327]
116342987: regulator of nonsense transcripts 3B-like [K14328]
sbr (116342910): nuclear RNA export factor 1 [K14284]
116345582: NTF2-related export protein-like [K14285]
116346207: NTF2-related export protein-like [K14285]
Hel25E (116338322): ATP-dependent RNA helicase WM6 [K12812; EC 5.6.2.7]
116346620: spliceosome RNA helicase DDX39B-like [K12812; EC 5.6.2.7]
116347828: ATP-dependent RNA helicase DDX39A-like [K12812; EC 5.6.2.7]
116351045: ATP-dependent RNA helicase WM6-like [K12812; EC 5.6.2.7]
Srrm1 (116339825): serine/arginine repetitive matrix protein 1 [K13171]
Pym (116345646): partner of Y14 and mago isoform X1 [K14294]
Hpr1 (116337387): THO complex subunit 1 [K12878]
tho2 (116341414): THO complex subunit 2 isoform X1 [K12879]
thoc5 (116340084): THO complex subunit 5 homolog [K13174]
thoc6 (116339159): THO complex subunit 6 [K13175]
thoc7 (116343061): THO complex subunit 7 homolog [K13176]
tex (116347148): THO complex subunit 3 [K12880]

Name of this pathway: Nucleocytoplasmic transport - Contarinia nasturtii (swede midge)
KEGG pathway cns03013
Class: Genetic Information Processing > Translation
